Molybdopterin biosynthesis in Paraclostridium bifermentans DSM 14991

Genome GCF_019916025.1 (Clostridia); 8 of 12 orthologous groups present.

- ModA, ABC-type molybdate transport system, periplasmic component (COG0725): KXZ80_RS04840 (WP_021432327.1, 254 aa), KXZ80_RS16430 (WP_021431981.1, 263 aa)
- ModB, ABC-type molybdate transport system, permease component (COG4149): KXZ80_RS04845 (WP_021432328.1, 213 aa), KXZ80_RS11620 (WP_038285326.1, 224 aa)
- MoaA, GTP 3',8-cyclase MoaA (COG2896; EC 4.1.99.22): KXZ80_RS07790 (WP_021432918.1, 279 aa), KXZ80_RS08900 (WP_038285247.1, 318 aa)
  GTP + AH2 + S-adenosyl-L-methionine = (8S)-3',8-cyclo-7,8-dihydroguanosine 5'-triphosphate + 5'-deoxyadenosine + L-methionine + A + H(+)
- MoaC, Molybdenum cofactor biosynthesis enzyme MoaC (COG0315; EC 4.6.1.17): KXZ80_RS04850 (WP_021432329.1, 156 aa)
  (8S)-3',8-cyclo-7,8-dihydroguanosine 5'-triphosphate = cyclic pyranopterin phosphate + diphosphate
- MobA, Molybdopterin-guanine dinucleotide biosynthesis protein A (COG0746; EC 2.7.7.77): KXZ80_RS04930 (WP_021432343.1, 203 aa)
  Mo-molybdopterin + GTP + H(+) = Mo-molybdopterin guanine dinucleotide + diphosphate
- MobB, Molybdopterin-guanine dinucleotide biosynthesis adapter protein (COG1763): KXZ80_RS04820 (WP_021432323.1, 431 aa)
- MoeA, Molybdopterin Mo-transferase (COG0303; EC 2.10.1.1): KXZ80_RS04815 (WP_021432322.1, 400 aa), KXZ80_RS08750 (WP_021433100.1, 338 aa)
  adenylyl-molybdopterin + molybdate = Mo-molybdopterin + AMP + H(+)
- MoaB, Molybdopterin adenylyltransferase MoaB/MogA (COG0521; EC 2.7.7.75): KXZ80_RS08905 (WP_021433129.1, 166 aa)
  molybdopterin + ATP + H(+) = adenylyl-molybdopterin + diphosphate
Not found in this genome: ModC (COG4148), MoaE (COG0314), MoaD (COG1977), ThiF (COG0476)
